alpha-Linolenic acid metabolism - Empedobacter falsenii
KEGG pathway efal00592
Organism: Empedobacter falsenii (Prokaryotes > Bacteria > Bacteroidota > Empedobacter)
The steps and any description are KEGG's general ones. This genome's genes are matched to them by orthology.
Only part of this genome's gene assignments is listed here.
Class: Metabolism > Lipid metabolism

Reactions:
  3-Oxo-OPC8-CoA => OPC6-CoA. OPC6-CoA + Acetyl-CoA <=> CoA + 3-Oxo-OPC8-CoA (R07891, EC 2.3.1.16). Catalysed by acetyl-CoA acyltransferase: FH779_02870.
  3-Oxo-OPC6-CoA => OPC4-CoA. OPC4-CoA + Acetyl-CoA <=> CoA + 3-Oxo-OPC6-CoA (R07895, EC 2.3.1.16). Catalysed by acetyl-CoA acyltransferase: FH779_02870.
  3-Oxo-OPC4-CoA => (+)-7-Isojasmonic acid CoA. (+)-7-Isojasmonic acid CoA + Acetyl-CoA <=> CoA + 3-Oxo-OPC4-CoA (R07899, EC 2.3.1.16). Catalysed by acetyl-CoA acyltransferase: FH779_02870.
